# Lj5g3v1793480 targets

Organism: Lotus japonicus
Source: PlantRegMap
Method: promoter scan with the factor's binding motif, no further support

Genes with the motif in their promoter (1940):
Lj0g3v0000289, Lj0g3v0000339, Lj0g3v0000719, Lj0g3v0001919, Lj0g3v0001939, Lj0g3v0001959, Lj0g3v0002399, Lj0g3v0002969, Lj0g3v0003039, Lj0g3v0003699, Lj0g3v0003709, Lj0g3v0003879, Lj0g3v0004979, Lj0g3v0006049, Lj0g3v0006359, Lj0g3v0006899, Lj0g3v0007869, Lj0g3v0007909, Lj0g3v0008809, Lj0g3v0010949, Lj0g3v0011509, Lj0g3v0011579, Lj0g3v0011739, Lj0g3v0011979, Lj0g3v0012699,
Lj0g3v0012989, Lj0g3v0014229, Lj0g3v0015029, Lj0g3v0015469, Lj0g3v0015859, Lj0g3v0016509, Lj0g3v0017019, Lj0g3v0017029, Lj0g3v0018469, Lj0g3v0019169, Lj0g3v0019689, Lj0g3v0020329, Lj0g3v0021519, Lj0g3v0021559, Lj0g3v0022569, Lj0g3v0023889, Lj0g3v0024759, Lj0g3v0024839, Lj0g3v0027089, Lj0g3v0027099, Lj0g3v0031929, Lj0g3v0031939, Lj0g3v0032019, Lj0g3v0032039, Lj0g3v0032049,
Lj0g3v0032579, Lj0g3v0033249, Lj0g3v0033689, Lj0g3v0034159, Lj0g3v0035229, Lj0g3v0035239, Lj0g3v0035819, Lj0g3v0036259, Lj0g3v0036349, Lj0g3v0036449, Lj0g3v0036859, Lj0g3v0038329, Lj0g3v0038779, Lj0g3v0040729, Lj0g3v0041069, Lj0g3v0041529, Lj0g3v0041949, Lj0g3v0041969, Lj0g3v0042089, Lj0g3v0042099, Lj0g3v0042829, Lj0g3v0042899, Lj0g3v0043829, Lj0g3v0044649, Lj0g3v0046229,
Lj0g3v0046349, Lj0g3v0046449, Lj0g3v0046849, Lj0g3v0047009, Lj0g3v0047019, Lj0g3v0047429, Lj0g3v0048519, Lj0g3v0049019, Lj0g3v0049149, Lj0g3v0049279, Lj0g3v0049919, Lj0g3v0054209, Lj0g3v0054379, Lj0g3v0055049, Lj0g3v0055059, Lj0g3v0055299, Lj0g3v0055869, Lj0g3v0056639, Lj0g3v0056759, Lj0g3v0058679, Lj0g3v0059699, Lj0g3v0060449, Lj0g3v0060719, Lj0g3v0060929, Lj0g3v0061769,
Lj0g3v0061779, Lj0g3v0061809, Lj0g3v0061899, Lj0g3v0062309, Lj0g3v0062329, Lj0g3v0062729, Lj0g3v0063709, Lj0g3v0063959, Lj0g3v0063979, Lj0g3v0064259, Lj0g3v0064629, Lj0g3v0065659, Lj0g3v0065889, Lj0g3v0066199, Lj0g3v0067009, Lj0g3v0068489, Lj0g3v0068699, Lj0g3v0071369, Lj0g3v0072409, Lj0g3v0072419, Lj0g3v0073189, Lj0g3v0073319, Lj0g3v0073549, Lj0g3v0073759, Lj0g3v0073769,
Lj0g3v0073899, Lj0g3v0073979, Lj0g3v0074529, Lj0g3v0075179, Lj0g3v0075389, Lj0g3v0075639, Lj0g3v0077429, Lj0g3v0077439, Lj0g3v0077479, Lj0g3v0077969, Lj0g3v0079099, Lj0g3v0079669, Lj0g3v0079769, Lj0g3v0080079, Lj0g3v0080089, Lj0g3v0080959, Lj0g3v0081119, Lj0g3v0081339, Lj0g3v0081639, Lj0g3v0081719, Lj0g3v0082479, Lj0g3v0083259, Lj0g3v0083399, Lj0g3v0083579, Lj0g3v0083669,
Lj0g3v0083819, Lj0g3v0083919, Lj0g3v0084579, Lj0g3v0084739, Lj0g3v0085029, Lj0g3v0085309, Lj0g3v0085319, Lj0g3v0085619, Lj0g3v0085939, Lj0g3v0086439, Lj0g3v0087799, Lj0g3v0087899, Lj0g3v0088449, Lj0g3v0088809, Lj0g3v0089119, Lj0g3v0089279, Lj0g3v0089729, Lj0g3v0089759, Lj0g3v0089779, Lj0g3v0090419, Lj0g3v0090569, Lj0g3v0090759, Lj0g3v0091579, Lj0g3v0091829, Lj0g3v0091889,
Lj0g3v0093559, Lj0g3v0093849, Lj0g3v0093919, Lj0g3v0094749, Lj0g3v0095169, Lj0g3v0095419, Lj0g3v0095579, Lj0g3v0095669, Lj0g3v0095699, Lj0g3v0096939, Lj0g3v0097519, Lj0g3v0097589, Lj0g3v0097749, Lj0g3v0098389, Lj0g3v0098429, Lj0g3v0098939, Lj0g3v0099589, Lj0g3v0099619, Lj0g3v0099899, Lj0g3v0099959, Lj0g3v0100099, Lj0g3v0100299, Lj0g3v0100529, Lj0g3v0100719, Lj0g3v0101839,
Lj0g3v0103549, Lj0g3v0103819, Lj0g3v0104509, Lj0g3v0104679, Lj0g3v0104879, Lj0g3v0104919, Lj0g3v0105139, Lj0g3v0105379, Lj0g3v0105389, Lj0g3v0105909, Lj0g3v0106379, Lj0g3v0107079, Lj0g3v0107849, Lj0g3v0108579, Lj0g3v0109319, Lj0g3v0109349, Lj0g3v0109379, Lj0g3v0111239, Lj0g3v0111479, Lj0g3v0111979, Lj0g3v0112529, Lj0g3v0112659, Lj0g3v0113509, Lj0g3v0114109, Lj0g3v0114119,
Lj0g3v0114469, Lj0g3v0114479, Lj0g3v0115839, Lj0g3v0115869, Lj0g3v0116179, Lj0g3v0116859, Lj0g3v0116899, Lj0g3v0117239, Lj0g3v0118359, Lj0g3v0118369, Lj0g3v0118789, Lj0g3v0118929, Lj0g3v0118939, Lj0g3v0118949, Lj0g3v0119089, Lj0g3v0119309, Lj0g3v0119609, Lj0g3v0119859, Lj0g3v0120189, Lj0g3v0120439, Lj0g3v0120449, Lj0g3v0120729, Lj0g3v0121259, Lj0g3v0121439, Lj0g3v0121589,
Lj0g3v0121629, Lj0g3v0122969, Lj0g3v0123079, Lj0g3v0123699, Lj0g3v0124469, Lj0g3v0125509, Lj0g3v0125879, Lj0g3v0126099, Lj0g3v0126219, Lj0g3v0126909, Lj0g3v0127739, Lj0g3v0127829, Lj0g3v0128149, Lj0g3v0129029, Lj0g3v0129759, Lj0g3v0130049, Lj0g3v0130129, Lj0g3v0130239, Lj0g3v0131139, Lj0g3v0131429, Lj0g3v0131479, Lj0g3v0131509, Lj0g3v0132179, Lj0g3v0132289, Lj0g3v0134409,
Lj0g3v0134449, Lj0g3v0134479, Lj0g3v0134499, Lj0g3v0134639, Lj0g3v0134829, Lj0g3v0135259, Lj0g3v0135749, Lj0g3v0136149, Lj0g3v0136809, Lj0g3v0137399, Lj0g3v0139959, Lj0g3v0140769, Lj0g3v0141329, Lj0g3v0141849, Lj0g3v0141859, Lj0g3v0142789, Lj0g3v0142809, Lj0g3v0142819, Lj0g3v0142839, Lj0g3v0143739, Lj0g3v0144899, Lj0g3v0144969, Lj0g3v0144979, Lj0g3v0145069, Lj0g3v0145479,
Lj0g3v0146289, Lj0g3v0146609, Lj0g3v0146719, Lj0g3v0147229, Lj0g3v0147829, Lj0g3v0148079, Lj0g3v0148099, Lj0g3v0148529, Lj0g3v0148539, Lj0g3v0149769, Lj0g3v0149899, Lj0g3v0150119, Lj0g3v0150269, Lj0g3v0150419, Lj0g3v0150499, Lj0g3v0150909, Lj0g3v0153379, Lj0g3v0153619, Lj0g3v0154869, Lj0g3v0155019, Lj0g3v0155859, Lj0g3v0155889, Lj0g3v0156389, Lj0g3v0157439, Lj0g3v0158909,
Lj0g3v0159469, Lj0g3v0159849, Lj0g3v0160539, Lj0g3v0160619, Lj0g3v0160759, Lj0g3v0160769, Lj0g3v0161389, Lj0g3v0161479, Lj0g3v0161669, Lj0g3v0162679, Lj0g3v0163159, Lj0g3v0163849, Lj0g3v0165069, Lj0g3v0165259, Lj0g3v0165729, Lj0g3v0165819, Lj0g3v0166059, Lj0g3v0166139, Lj0g3v0166969, Lj0g3v0167099, Lj0g3v0167209, Lj0g3v0167779, Lj0g3v0168609, Lj0g3v0168939, Lj0g3v0169099,
Lj0g3v0169749, Lj0g3v0170939, Lj0g3v0171519, Lj0g3v0171699, Lj0g3v0172119, Lj0g3v0172739, Lj0g3v0173869, Lj0g3v0174639, Lj0g3v0175549, Lj0g3v0176779, Lj0g3v0176929, Lj0g3v0177199, Lj0g3v0179689, Lj0g3v0180689, Lj0g3v0181059, Lj0g3v0181749, Lj0g3v0181929, Lj0g3v0182289, Lj0g3v0182389, Lj0g3v0184479, Lj0g3v0185329, Lj0g3v0186859, Lj0g3v0188049, Lj0g3v0188199, Lj0g3v0188809,
Lj0g3v0190349, Lj0g3v0190449, Lj0g3v0190599, Lj0g3v0191549, Lj0g3v0191679, Lj0g3v0192399, Lj0g3v0193069, Lj0g3v0193239, Lj0g3v0193799, Lj0g3v0193869, Lj0g3v0193949, Lj0g3v0194049, Lj0g3v0194109, Lj0g3v0194149, Lj0g3v0194159, Lj0g3v0194549, Lj0g3v0194739, Lj0g3v0195199, Lj0g3v0195589, Lj0g3v0195669, Lj0g3v0195819, Lj0g3v0197469, Lj0g3v0197479, Lj0g3v0198029, Lj0g3v0198079,
Lj0g3v0198409, Lj0g3v0198419, Lj0g3v0198589, Lj0g3v0199009, Lj0g3v0199129, Lj0g3v0199239, Lj0g3v0199519, Lj0g3v0202019, Lj0g3v0202569, Lj0g3v0202669, Lj0g3v0203409, Lj0g3v0203609, Lj0g3v0203899, Lj0g3v0204689, Lj0g3v0205939, Lj0g3v0206359, Lj0g3v0206699, Lj0g3v0206799, Lj0g3v0207319, Lj0g3v0207419, Lj0g3v0207719, Lj0g3v0207779, Lj0g3v0207939, Lj0g3v0208029, Lj0g3v0209559,
Lj0g3v0209839, Lj0g3v0210649, Lj0g3v0210669, Lj0g3v0210819, Lj0g3v0211009, Lj0g3v0211269, Lj0g3v0211519, Lj0g3v0211799, Lj0g3v0212939, Lj0g3v0213039, Lj0g3v0214149, Lj0g3v0214269, Lj0g3v0214639, Lj0g3v0214719, Lj0g3v0214909, Lj0g3v0215189, Lj0g3v0215199, Lj0g3v0216829, Lj0g3v0217409, Lj0g3v0217419, Lj0g3v0218109, Lj0g3v0218829, Lj0g3v0219089, Lj0g3v0219219, Lj0g3v0219609,
Lj0g3v0219689, Lj0g3v0219959, Lj0g3v0220569, Lj0g3v0220989, Lj0g3v0221199, Lj0g3v0221489, Lj0g3v0221499, Lj0g3v0222369, Lj0g3v0222909, Lj0g3v0222919, Lj0g3v0222929, Lj0g3v0222939, Lj0g3v0222999, Lj0g3v0223249, Lj0g3v0223259, Lj0g3v0224539, Lj0g3v0224599, Lj0g3v0225589, Lj0g3v0225599, Lj0g3v0225939, Lj0g3v0226969, Lj0g3v0227579, Lj0g3v0227649, Lj0g3v0227739, Lj0g3v0229139,
Lj0g3v0229149, Lj0g3v0229189, Lj0g3v0229379, Lj0g3v0230319, Lj0g3v0230389, Lj0g3v0231139, Lj0g3v0231889, Lj0g3v0232079, Lj0g3v0232669, Lj0g3v0232679, Lj0g3v0233709, Lj0g3v0233759, Lj0g3v0234039, Lj0g3v0234069, Lj0g3v0234919, Lj0g3v0236889, Lj0g3v0236949, Lj0g3v0238249, Lj0g3v0238419, Lj0g3v0238569, Lj0g3v0238649, Lj0g3v0238999, Lj0g3v0239499, Lj0g3v0240329, Lj0g3v0240519,
Lj0g3v0240819, Lj0g3v0241889, Lj0g3v0242259, Lj0g3v0242529, Lj0g3v0242659, Lj0g3v0243979, Lj0g3v0244449, Lj0g3v0244529, Lj0g3v0245439, Lj0g3v0246209, Lj0g3v0246619, Lj0g3v0247209, Lj0g3v0248369, Lj0g3v0248419, Lj0g3v0248789, Lj0g3v0248809, Lj0g3v0249409, Lj0g3v0250109, Lj0g3v0250129, Lj0g3v0251039, Lj0g3v0251379, Lj0g3v0251389, Lj0g3v0252119, Lj0g3v0252729, Lj0g3v0252849,
Lj0g3v0252859, Lj0g3v0252969, Lj0g3v0253859, Lj0g3v0254159, Lj0g3v0254719, Lj0g3v0254729, Lj0g3v0254779, Lj0g3v0255549, Lj0g3v0256879, Lj0g3v0257669, Lj0g3v0258139, Lj0g3v0258169, Lj0g3v0258789, Lj0g3v0258809, Lj0g3v0258869, Lj0g3v0258949, Lj0g3v0259469, Lj0g3v0259769, Lj0g3v0259849, Lj0g3v0260049, Lj0g3v0260549, Lj0g3v0261379, Lj0g3v0261569, Lj0g3v0262189, Lj0g3v0263489,
Lj0g3v0264469, Lj0g3v0264729, Lj0g3v0264829, Lj0g3v0265209, Lj0g3v0265609, Lj0g3v0265639, Lj0g3v0265679, Lj0g3v0266259, Lj0g3v0266379, Lj0g3v0266589, Lj0g3v0266609, Lj0g3v0267009, Lj0g3v0268089.3, Lj0g3v0271339, Lj0g3v0271919, Lj0g3v0272159, Lj0g3v0272429, Lj0g3v0272449, Lj0g3v0273279, Lj0g3v0273359, Lj0g3v0274829, Lj0g3v0275359, Lj0g3v0275509, Lj0g3v0275519, Lj0g3v0276309,
Lj0g3v0276339, Lj0g3v0276629, Lj0g3v0277319, Lj0g3v0278259, Lj0g3v0278879, Lj0g3v0278949, Lj0g3v0279149, Lj0g3v0279159, Lj0g3v0279469, Lj0g3v0279529, Lj0g3v0279619, Lj0g3v0280089, Lj0g3v0280149, Lj0g3v0280159, Lj0g3v0280189, Lj0g3v0280379, Lj0g3v0280399, Lj0g3v0280569, Lj0g3v0281019, Lj0g3v0281289, Lj0g3v0281319, Lj0g3v0281719, Lj0g3v0281859, Lj0g3v0281879, Lj0g3v0282049,
Lj0g3v0282229, Lj0g3v0282239, Lj0g3v0282639, Lj0g3v0282749, Lj0g3v0282959, Lj0g3v0282999, Lj0g3v0283259, Lj0g3v0284449, Lj0g3v0285299, Lj0g3v0285959, Lj0g3v0286479, Lj0g3v0286699, Lj0g3v0286999, Lj0g3v0287009, Lj0g3v0287139, Lj0g3v0287199, Lj0g3v0287499.2, Lj0g3v0287649, Lj0g3v0288129, Lj0g3v0288289, Lj1g3v0013400, Lj1g3v0052430, Lj1g3v0052560, Lj1g3v0084840, Lj1g3v0112750,
Lj1g3v0114040, Lj1g3v0114050, Lj1g3v0114210, Lj1g3v0114240, Lj1g3v0129200, Lj1g3v0130120, Lj1g3v0162610, Lj1g3v0162620, Lj1g3v0173660, Lj1g3v0203170, Lj1g3v0244540, Lj1g3v0244550, Lj1g3v0261670, Lj1g3v0261690, Lj1g3v0265420, Lj1g3v0268580, Lj1g3v0270180, Lj1g3v0270460, Lj1g3v0292650, Lj1g3v0330950, Lj1g3v0342010, Lj1g3v0364100, Lj1g3v0385390, Lj1g3v0385450, Lj1g3v0395680,
Lj1g3v0410050, Lj1g3v0411430, Lj1g3v0411440, Lj1g3v0415780, Lj1g3v0415810, Lj1g3v0416050, Lj1g3v0416160, Lj1g3v0416410.2, Lj1g3v0426740, Lj1g3v0438910, Lj1g3v0438920, Lj1g3v0465640, Lj1g3v0524360, Lj1g3v0569370, Lj1g3v0579400, Lj1g3v0579730, Lj1g3v0592080, Lj1g3v0593350, Lj1g3v0593720, Lj1g3v0627680, Lj1g3v0682840, Lj1g3v0726890, Lj1g3v0763250, Lj1g3v0813940, Lj1g3v0874220,
Lj1g3v0898640, Lj1g3v0936440, Lj1g3v0948470, Lj1g3v0984210, Lj1g3v1018970, Lj1g3v1032200, Lj1g3v1039380, Lj1g3v1061510, Lj1g3v1077830, Lj1g3v1079070, Lj1g3v1079210, Lj1g3v1079380, Lj1g3v1079450, Lj1g3v1090990, Lj1g3v1134140, Lj1g3v1134150, Lj1g3v1183420, Lj1g3v1218940, Lj1g3v1222730, Lj1g3v1244800, Lj1g3v1255850, Lj1g3v1275920, Lj1g3v1290530, Lj1g3v1300570, Lj1g3v1318090,
Lj1g3v1318280, Lj1g3v1340400, Lj1g3v1353680, Lj1g3v1357950, Lj1g3v1386880, Lj1g3v1386890, Lj1g3v1386900, Lj1g3v1386910, Lj1g3v1386920, Lj1g3v1442420, Lj1g3v1442780, Lj1g3v1442820, Lj1g3v1454040, Lj1g3v1486320, Lj1g3v1513770, Lj1g3v1525990, Lj1g3v1526140, Lj1g3v1527450, Lj1g3v1560070, Lj1g3v1584630, Lj1g3v1615300, Lj1g3v1615310, Lj1g3v1648970, Lj1g3v1666490, Lj1g3v1686760,
Lj1g3v1708960, Lj1g3v1733440, Lj1g3v1757740, Lj1g3v1779020, Lj1g3v1779020.4, Lj1g3v1779030, Lj1g3v1781100, Lj1g3v1782130, Lj1g3v1788000, Lj1g3v1788360, Lj1g3v1798700, Lj1g3v1815490, Lj1g3v1815520, Lj1g3v1821010, Lj1g3v1821060, Lj1g3v1841230, Lj1g3v1841240, Lj1g3v1856370, Lj1g3v1911730, Lj1g3v1932510, Lj1g3v1965180, Lj1g3v1989420, Lj1g3v2063150, Lj1g3v2095740, Lj1g3v2095980,
Lj1g3v2111630, Lj1g3v2140850, Lj1g3v2140860, Lj1g3v2155530, Lj1g3v2155540, Lj1g3v2156620, Lj1g3v2156630, Lj1g3v2205350, Lj1g3v2267290, Lj1g3v2267300, Lj1g3v2268470, Lj1g3v2294870, Lj1g3v2295190, Lj1g3v2296430, Lj1g3v2313000, Lj1g3v2313070, Lj1g3v2314220, Lj1g3v2315290, Lj1g3v2375870, Lj1g3v2379110, Lj1g3v2379130, Lj1g3v2391170, Lj1g3v2391210, Lj1g3v2393290, Lj1g3v2418680,
Lj1g3v2512660, Lj1g3v2512710, Lj1g3v2512720, Lj1g3v2513730, Lj1g3v2533810, Lj1g3v2534940, Lj1g3v2546260, Lj1g3v2580730, Lj1g3v2596940, Lj1g3v2608050, Lj1g3v2626040, Lj1g3v2627570, Lj1g3v2633970, Lj1g3v2659310, Lj1g3v2671480, Lj1g3v2682540, Lj1g3v2809190, Lj1g3v2811630, Lj1g3v2835980, Lj1g3v2838190, Lj1g3v2872790, Lj1g3v2927330, Lj1g3v2938420, Lj1g3v2938480, Lj1g3v2940690,
Lj1g3v2940700, Lj1g3v2953430, Lj1g3v2964770, Lj1g3v2964780, Lj1g3v2964820, Lj1g3v2976020, Lj1g3v2979220, Lj1g3v3019860, Lj1g3v3020930, Lj1g3v3020940, Lj1g3v3023540, Lj1g3v3023760, Lj1g3v3041550, Lj1g3v3076180, Lj1g3v3102650, Lj1g3v3137830, Lj1g3v3137960, Lj1g3v3150020, Lj1g3v3182310, Lj1g3v3182430, Lj1g3v3218140, Lj1g3v3231350, Lj1g3v3289980, Lj1g3v3312140, Lj1g3v3317290,
Lj1g3v3317510, Lj1g3v3317520, Lj1g3v3328750, Lj1g3v3329620, Lj1g3v3329980, Lj1g3v3329990, Lj1g3v3343860, Lj1g3v3354040, Lj1g3v3354250, Lj1g3v3381210, Lj1g3v3381440, Lj1g3v3384640, Lj1g3v3384690, Lj1g3v3404450, Lj1g3v3441280, Lj1g3v3444040, Lj1g3v3466090, Lj1g3v3477220, Lj1g3v3478240, Lj1g3v3530550, Lj1g3v3560240, Lj1g3v3580370, Lj1g3v3641800, Lj1g3v3642050, Lj1g3v3646370,
Lj1g3v3689920, Lj1g3v3690080, Lj1g3v3704950, Lj1g3v3716740, Lj1g3v3751700, Lj1g3v3754800, Lj1g3v3833930, Lj1g3v3858560, Lj1g3v3891990, Lj1g3v3892360, Lj1g3v3904170, Lj1g3v3905660, Lj1g3v3930420, Lj1g3v3962430, Lj1g3v3964630, Lj1g3v3964640, Lj1g3v3974900, Lj1g3v3975510, Lj1g3v3975850, Lj1g3v3975860, Lj1g3v3978270, Lj1g3v4037150, Lj1g3v4081770, Lj1g3v4081900, Lj1g3v4082060,
Lj1g3v4093200, Lj1g3v4093300, Lj1g3v4139510, Lj1g3v4139550, Lj1g3v4182250, Lj1g3v4226660, Lj1g3v4226890, Lj1g3v4287670, Lj1g3v4287700, Lj1g3v4289100, Lj1g3v4314280, Lj1g3v4340030, Lj1g3v4419940, Lj1g3v4435530, Lj1g3v4446610, Lj1g3v4446630, Lj1g3v4446850, Lj1g3v4446980, Lj1g3v4450540, Lj1g3v4483460, Lj1g3v4484120, Lj1g3v4515660, Lj1g3v4515670, Lj1g3v4516140, Lj1g3v4528590,
Lj1g3v4565010, Lj1g3v4575240, Lj1g3v4576280, Lj1g3v4578430, Lj1g3v4578820, Lj1g3v4579020, Lj1g3v4590690, Lj1g3v4591030, Lj1g3v4591170, Lj1g3v4593250, Lj1g3v4594320, Lj1g3v4604350, Lj1g3v4616540, Lj1g3v4647780, Lj1g3v4667840, Lj1g3v4667850, Lj1g3v4667860, Lj1g3v4690440, Lj1g3v4693100, Lj1g3v4694330, Lj1g3v4694340, Lj1g3v4703000, Lj1g3v4717470, Lj1g3v4729110, Lj1g3v4753200,
Lj1g3v4763970, Lj1g3v4763980, Lj1g3v4764200, Lj1g3v4764210, Lj1g3v4764680, Lj1g3v4794020, Lj1g3v4807550, Lj1g3v4830240, Lj1g3v4830480, Lj1g3v4830490, Lj1g3v4830630, Lj1g3v4836240, Lj1g3v4862920, Lj1g3v4875660, Lj1g3v4885860, Lj1g3v4917430, Lj1g3v4918530, Lj1g3v4918540, Lj1g3v4918750, Lj1g3v4918780, Lj1g3v4931110, Lj1g3v4931120, Lj1g3v4931380, Lj1g3v4931600, Lj1g3v4942850,
Lj1g3v4943890, Lj1g3v4997280, Lj1g3v5032330, Lj1g3v5033420, Lj1g3v5034480, Lj1g3v5034660, Lj1g3v5038190, Lj1g3v5060700, Lj1g3v5060710, Lj1g3v5061060, Lj2g3v0000150, Lj2g3v0027990, Lj2g3v0029000, Lj2g3v0039040, Lj2g3v0042600, Lj2g3v0059520, Lj2g3v0091440, Lj2g3v0126250, Lj2g3v0136380, Lj2g3v0167060, Lj2g3v0227120, Lj2g3v0264270, Lj2g3v0308710, Lj2g3v0319390, Lj2g3v0322770,
Lj2g3v0343880, Lj2g3v0343890, Lj2g3v0371580, Lj2g3v0425360, Lj2g3v0425370, Lj2g3v0435460, Lj2g3v0438990, Lj2g3v0451470, Lj2g3v0462510, Lj2g3v0487980, Lj2g3v0523280, Lj2g3v0533590, Lj2g3v0549960, Lj2g3v0560040, Lj2g3v0621410, Lj2g3v0621620, Lj2g3v0621790, Lj2g3v0632000, Lj2g3v0632020, Lj2g3v0632090, Lj2g3v0632790, Lj2g3v0632820, Lj2g3v0635050, Lj2g3v0635170, Lj2g3v0635180,
Lj2g3v0636600, Lj2g3v0660300, Lj2g3v0661480, Lj2g3v0663760, Lj2g3v0674840, Lj2g3v0690140, Lj2g3v0690370, Lj2g3v0694620, Lj2g3v0694780, Lj2g3v0704850, Lj2g3v0777080, Lj2g3v0781590, Lj2g3v0795750, Lj2g3v0808910, Lj2g3v0813100, Lj2g3v0852080, Lj2g3v0891240, Lj2g3v0893300, Lj2g3v0911670, Lj2g3v0914290, Lj2g3v0914830, Lj2g3v0921590, Lj2g3v0934080, Lj2g3v0970440, Lj2g3v1012770,
Lj2g3v1014260, Lj2g3v1014270, Lj2g3v1014460, Lj2g3v1016630, Lj2g3v1019700, Lj2g3v1019980, Lj2g3v1019990, Lj2g3v1022600, Lj2g3v1034700, Lj2g3v1058080, Lj2g3v1058270, Lj2g3v1069420, Lj2g3v1079460, Lj2g3v1079650, Lj2g3v1091860, Lj2g3v1141820, Lj2g3v1172480, Lj2g3v1172590, Lj2g3v1182700, Lj2g3v1200000, Lj2g3v1201280, Lj2g3v1241080, Lj2g3v1241190, Lj2g3v1252770, Lj2g3v1252830,
Lj2g3v1267160, Lj2g3v1349390, Lj2g3v1349420, Lj2g3v1365980, Lj2g3v1377590, Lj2g3v1377600, Lj2g3v1378810, Lj2g3v1389320, Lj2g3v1389480, Lj2g3v1414980, Lj2g3v1442220, Lj2g3v1453900, Lj2g3v1455350, Lj2g3v1467610, Lj2g3v1499300, Lj2g3v1499320, Lj2g3v1521940, Lj2g3v1536250, Lj2g3v1537380, Lj2g3v1550460, Lj2g3v1573100, Lj2g3v1574170, Lj2g3v1600990, Lj2g3v1613090, Lj2g3v1643250,
Lj2g3v1644310, Lj2g3v1647720, Lj2g3v1647730, Lj2g3v1647900, Lj2g3v1659310, Lj2g3v1659320, Lj2g3v1659570, Lj2g3v1669700, Lj2g3v1691100, Lj2g3v1705480, Lj2g3v1706540, Lj2g3v1728990, Lj2g3v1730230, Lj2g3v1734830, Lj2g3v1744990, Lj2g3v1802050, Lj2g3v1815190, Lj2g3v1817270, Lj2g3v1828590, Lj2g3v1904490, Lj2g3v1980740, Lj2g3v1982960, Lj2g3v1984070, Lj2g3v1984520, Lj2g3v1984960,
Lj2g3v1987500.3, Lj2g3v1988890, Lj2g3v1989060, Lj2g3v1989160, Lj2g3v2001510, Lj2g3v2002400, Lj2g3v2002570, Lj2g3v2002600, Lj2g3v2002620, Lj2g3v2013130, Lj2g3v2013140, Lj2g3v2061290, Lj2g3v2086580, Lj2g3v2087860, Lj2g3v2087980, Lj2g3v2088330, Lj2g3v2088340, Lj2g3v2088480, Lj2g3v2089750, Lj2g3v2099850, Lj2g3v2103070, Lj2g3v2114140, Lj2g3v2114150, Lj2g3v2124250, Lj2g3v2125170,
Lj2g3v2171880, Lj2g3v2183160, Lj2g3v2183460, Lj2g3v2184490, Lj2g3v2197670, Lj2g3v2209750, Lj2g3v2256200, Lj2g3v2256280, Lj2g3v2256370, Lj2g3v2266420, Lj2g3v2292680, Lj2g3v2303770, Lj2g3v2315040, Lj2g3v2315220, Lj2g3v2338410, Lj2g3v2351500, Lj2g3v2365830, Lj2g3v2365840, Lj2g3v2376970, Lj2g3v2377010, Lj2g3v2377020, Lj2g3v2400260, Lj2g3v2411370, Lj2g3v2413520, Lj2g3v2413530,
Lj2g3v2447130, Lj2g3v2447140, Lj2g3v2469330, Lj2g3v2512070, Lj2g3v2541780, Lj2g3v2560010, Lj2g3v2560030, Lj2g3v2560080, Lj2g3v2597690, Lj2g3v2673920, Lj2g3v2726500, Lj2g3v2770060, Lj2g3v2855920, Lj2g3v2855940, Lj2g3v2856050, Lj2g3v2879500, Lj2g3v2902440, Lj2g3v2904990, Lj2g3v2974870, Lj2g3v3007500, Lj2g3v3021740, Lj2g3v3034000, Lj2g3v3059690, Lj2g3v3071900, Lj2g3v3084080,
Lj2g3v3085490, Lj2g3v3088300, Lj2g3v3109800, Lj2g3v3109810, Lj2g3v3121070, Lj2g3v3125230, Lj2g3v3132460, Lj2g3v3133470, Lj2g3v3137140, Lj2g3v3149240, Lj2g3v3149360, Lj2g3v3164170, Lj2g3v3174220, Lj2g3v3188360, Lj2g3v3210780, Lj2g3v3224410, Lj2g3v3224460, Lj2g3v3246890, Lj2g3v3318960, Lj2g3v3339080, Lj2g3v3340800, Lj2g3v3373100, Lj2g3v3373110, Lj2g3v3413410, Lj3g3v0002090,
Lj3g3v0002110, Lj3g3v0012370, Lj3g3v0014460, Lj3g3v0030700, Lj3g3v0065560, Lj3g3v0075810, Lj3g3v0126160, Lj3g3v0129340, Lj3g3v0139480, Lj3g3v0140670, Lj3g3v0257340, Lj3g3v0271550, Lj3g3v0277880, Lj3g3v0288900, Lj3g3v0290160, Lj3g3v0323290, Lj3g3v0339120, Lj3g3v0381700, Lj3g3v0397410, Lj3g3v0409450, Lj3g3v0428780, Lj3g3v0429430, Lj3g3v0449880, Lj3g3v0461560, Lj3g3v0477990,
Lj3g3v0548490, Lj3g3v0548510, Lj3g3v0549630, Lj3g3v0563910, Lj3g3v0618040, Lj3g3v0618180, Lj3g3v0642430, Lj3g3v0662780, Lj3g3v0669140, Lj3g3v0681770, Lj3g3v0697050, Lj3g3v0719850, Lj3g3v0754860, Lj3g3v0755200, Lj3g3v0755270, Lj3g3v0765900, Lj3g3v0797430, Lj3g3v0807690, Lj3g3v0807700, Lj3g3v0821350, Lj3g3v0824940, Lj3g3v0828250, Lj3g3v0828260, Lj3g3v0917020, Lj3g3v0935530,
Lj3g3v0937780, Lj3g3v0937790, Lj3g3v0938210, Lj3g3v0950540, Lj3g3v0965620, Lj3g3v0965680, Lj3g3v0965730, Lj3g3v0965770, Lj3g3v0965780, Lj3g3v0966130, Lj3g3v0966150, Lj3g3v0977780, Lj3g3v1036630, Lj3g3v1059120, Lj3g3v1061390, Lj3g3v1063670, Lj3g3v1132370, Lj3g3v1215600, Lj3g3v1238850, Lj3g3v1261020, Lj3g3v1340370, Lj3g3v1378010, Lj3g3v1378420, Lj3g3v1403990, Lj3g3v1407450,
Lj3g3v1427090, Lj3g3v1461450, Lj3g3v1487190, Lj3g3v1507220, Lj3g3v1507290, Lj3g3v1541300, Lj3g3v1541360, Lj3g3v1602760, Lj3g3v1602770, Lj3g3v1602780, Lj3g3v1603960, Lj3g3v1642230, Lj3g3v1665640, Lj3g3v1665650, Lj3g3v1666090, Lj3g3v1666100, Lj3g3v1666190, Lj3g3v1666240, Lj3g3v1666260, Lj3g3v1680460, Lj3g3v1684590, Lj3g3v1788920, Lj3g3v1788960, Lj3g3v1789000, Lj3g3v1834080,
Lj3g3v1834090, Lj3g3v1834100, Lj3g3v1834200, Lj3g3v1845280, Lj3g3v1855560, Lj3g3v1896460, Lj3g3v1907640, Lj3g3v2004940, Lj3g3v2004950, Lj3g3v2040150, Lj3g3v2042240, Lj3g3v2058570, Lj3g3v2062690, Lj3g3v2095950, Lj3g3v2097070, Lj3g3v2187040, Lj3g3v2188100, Lj3g3v2309890, Lj3g3v2309920, Lj3g3v2309930, Lj3g3v2310050, Lj3g3v2314190, Lj3g3v2340910, Lj3g3v2427540, Lj3g3v2438640,
Lj3g3v2441900, Lj3g3v2453400, Lj3g3v2515460, Lj3g3v2516490, Lj3g3v2517790, Lj3g3v2574490, Lj3g3v2575740, Lj3g3v2576730, Lj3g3v2576830, Lj3g3v2577250, Lj3g3v2661020, Lj3g3v2661030, Lj3g3v2661040, Lj3g3v2664340, Lj3g3v2664360, Lj3g3v2664390, Lj3g3v2666520, Lj3g3v2691900, Lj3g3v2693020, Lj3g3v2707740, Lj3g3v2722620, Lj3g3v2723860, Lj3g3v2736210, Lj3g3v2737510, Lj3g3v2738610,
Lj3g3v2769370, Lj3g3v2779500, Lj3g3v2809080, Lj3g3v2809870, Lj3g3v2838580, Lj3g3v2848710, Lj3g3v2851240, Lj3g3v2886930, Lj3g3v2888320, Lj3g3v2888510, Lj3g3v2902980, Lj3g3v2908360, Lj3g3v2910790, Lj3g3v2922150, Lj3g3v2995920, Lj3g3v3026740, Lj3g3v3028980, Lj3g3v3043340, Lj3g3v3053360, Lj3g3v3054590, Lj3g3v3079190, Lj3g3v3081270, Lj3g3v3085520, Lj3g3v3085650, Lj3g3v3085880,
Lj3g3v3085980, Lj3g3v3086070, Lj3g3v3086080, Lj3g3v3176260, Lj3g3v3188400, Lj3g3v3188570, Lj3g3v3188610, Lj3g3v3200880, Lj3g3v3237900, Lj3g3v3247360, Lj3g3v3281620, Lj3g3v3281660, Lj3g3v3281670, Lj3g3v3312780, Lj3g3v3348650, Lj3g3v3375980, Lj3g3v3451360, Lj3g3v3453390, Lj3g3v3486850, Lj3g3v3500120, Lj3g3v3500240, Lj3g3v3513770, Lj3g3v3558230, Lj3g3v3617740, Lj3g3v3639090,
Lj3g3v3639620, Lj3g3v3639630, Lj3g3v3640170, Lj3g3v3689980, Lj3g3v3701250, Lj3g3v3711310, Lj3g3v3724410, Lj3g3v3751920, Lj3g3v3751930, Lj3g3v3754400, Lj4g3v0000090, Lj4g3v0070700, Lj4g3v0070720, Lj4g3v0083870, Lj4g3v0095250, Lj4g3v0109420, Lj4g3v0109500, Lj4g3v0119710, Lj4g3v0119720, Lj4g3v0120140, Lj4g3v0120150, Lj4g3v0134600, Lj4g3v0137730, Lj4g3v0151530, Lj4g3v0166280,
Lj4g3v0200110, Lj4g3v0228830, Lj4g3v0258600, Lj4g3v0268700, Lj4g3v0281040, Lj4g3v0335770, Lj4g3v0335870, Lj4g3v0337970, Lj4g3v0338140, Lj4g3v0338150, Lj4g3v0338160, Lj4g3v0340650, Lj4g3v0340740, Lj4g3v0388240, Lj4g3v0398300, Lj4g3v0412700, Lj4g3v0423120, Lj4g3v0450060, Lj4g3v0450630, Lj4g3v0450770, Lj4g3v0450800, Lj4g3v0451260, Lj4g3v0451320, Lj4g3v0461380, Lj4g3v0462650,
Lj4g3v0472980, Lj4g3v0473350, Lj4g3v0473380, Lj4g3v0484930, Lj4g3v0496530, Lj4g3v0496750, Lj4g3v0510180, Lj4g3v0549840, Lj4g3v0571890, Lj4g3v0575210, Lj4g3v0575590, Lj4g3v0620030, Lj4g3v0620060, Lj4g3v0633530, Lj4g3v0644090, Lj4g3v0654130, Lj4g3v0654370, Lj4g3v0654460, Lj4g3v0656940, Lj4g3v0768640, Lj4g3v0771030, Lj4g3v0793410, Lj4g3v0843090, Lj4g3v0843100, Lj4g3v0924510,
Lj4g3v0948900, Lj4g3v0975410, Lj4g3v0998960, Lj4g3v1035420, Lj4g3v1037720, Lj4g3v1061090, Lj4g3v1073590, Lj4g3v1090540, Lj4g3v1107520, Lj4g3v1107600, Lj4g3v1107610, Lj4g3v1107680, Lj4g3v1107710, Lj4g3v1130570, Lj4g3v1140630, Lj4g3v1140650, Lj4g3v1155580, Lj4g3v1202290, Lj4g3v1212480, Lj4g3v1214560, Lj4g3v1260350, Lj4g3v1286080, Lj4g3v1313820, Lj4g3v1328850, Lj4g3v1330120,
Lj4g3v1332790, Lj4g3v1332800, Lj4g3v1332950, Lj4g3v1332990, Lj4g3v1333510, Lj4g3v1335010, Lj4g3v1335370, Lj4g3v1335410, Lj4g3v1335630, Lj4g3v1335640, Lj4g3v1345740, Lj4g3v1425340, Lj4g3v1425350, Lj4g3v1500420, Lj4g3v1535070, Lj4g3v1535080, Lj4g3v1537240, Lj4g3v1537260, Lj4g3v1600350, Lj4g3v1616870, Lj4g3v1645600, Lj4g3v1682000, Lj4g3v1683310, Lj4g3v1736110, Lj4g3v1736160,
Lj4g3v1736170, Lj4g3v1772630, Lj4g3v1785950, Lj4g3v1823550, Lj4g3v1880420, Lj4g3v1881210, Lj4g3v1896390, Lj4g3v1897710, Lj4g3v1971950, Lj4g3v1972000, Lj4g3v1972060, Lj4g3v1972070, Lj4g3v1983370, Lj4g3v1983520, Lj4g3v1983530, Lj4g3v2001930, Lj4g3v2002950.2, Lj4g3v2022710, Lj4g3v2046200, Lj4g3v2080380, Lj4g3v2094900, Lj4g3v2096040, Lj4g3v2120330, Lj4g3v2137110, Lj4g3v2140040,
Lj4g3v2140050, Lj4g3v2172820, Lj4g3v2172960, Lj4g3v2179310, Lj4g3v2180370, Lj4g3v2215020, Lj4g3v2215490, Lj4g3v2227860, Lj4g3v2251420, Lj4g3v2253570, Lj4g3v2263900, Lj4g3v2267330, Lj4g3v2267410, Lj4g3v2268740, Lj4g3v2269800, Lj4g3v2290260, Lj4g3v2290270, Lj4g3v2294450, Lj4g3v2295770, Lj4g3v2295900, Lj4g3v2312450, Lj4g3v2313730, Lj4g3v2337930, Lj4g3v2348010, Lj4g3v2369430,
Lj4g3v2370460, Lj4g3v2371650, Lj4g3v2373740, Lj4g3v2374920, Lj4g3v2374980, Lj4g3v2400820, Lj4g3v2400830, Lj4g3v2422650, Lj4g3v2513900, Lj4g3v2539410, Lj4g3v2573870, Lj4g3v2573880, Lj4g3v2573920, Lj4g3v2573930, Lj4g3v2578190, Lj4g3v2603620, Lj4g3v2603630, Lj4g3v2603890, Lj4g3v2618450, Lj4g3v2618460, Lj4g3v2618570, Lj4g3v2628830, Lj4g3v2667380, Lj4g3v2742970, Lj4g3v2754360,
Lj4g3v2765490, Lj4g3v2787000, Lj4g3v2789210, Lj4g3v2819960, Lj4g3v2825540, Lj4g3v2835080, Lj4g3v2846340, Lj4g3v2861670, Lj4g3v2951240, Lj4g3v2962380, Lj4g3v3002360, Lj4g3v3002610, Lj4g3v3002750, Lj4g3v3014180, Lj4g3v3014540, Lj4g3v3014580, Lj4g3v3015130, Lj4g3v3015190, Lj4g3v3042720, Lj4g3v3071620, Lj4g3v3081710, Lj4g3v3113160, Lj4g3v3113230, Lj4g3v3113280, Lj4g3v3113290,
Lj4g3v3113900, Lj4g3v3114550, Lj4g3v3114710, Lj4g3v3114780, Lj4g3v3114900, Lj5g3v0035490, Lj5g3v0067690, Lj5g3v0068780, Lj5g3v0080890, Lj5g3v0108280, Lj5g3v0155500, Lj5g3v0186650, Lj5g3v0279340, Lj5g3v0296080, Lj5g3v0296230, Lj5g3v0308430, Lj5g3v0308440, Lj5g3v0308710, Lj5g3v0308720, Lj5g3v0308780, Lj5g3v0308880, Lj5g3v0309090, Lj5g3v0336570, Lj5g3v0347610, Lj5g3v0369990,
Lj5g3v0370000, Lj5g3v0380090, Lj5g3v0406110, Lj5g3v0406120, Lj5g3v0433750, Lj5g3v0466010, Lj5g3v0466020, Lj5g3v0471420, Lj5g3v0508030, Lj5g3v0612040, Lj5g3v0615360, Lj5g3v0615370, Lj5g3v0615670, Lj5g3v0616380, Lj5g3v0626550, Lj5g3v0630270, Lj5g3v0657150, Lj5g3v0670220, Lj5g3v0670680, Lj5g3v0670760, Lj5g3v0681200, Lj5g3v0724410, Lj5g3v0736790, Lj5g3v0736800, Lj5g3v0769580,
Lj5g3v0803020, Lj5g3v0805300, Lj5g3v0841130, Lj5g3v0845580, Lj5g3v0845590, Lj5g3v0900710, Lj5g3v0921310, Lj5g3v0931470, Lj5g3v0941690, Lj5g3v0962380, Lj5g3v0962730, Lj5g3v0962850, Lj5g3v0975570, Lj5g3v0975860, Lj5g3v0975900, Lj5g3v0976070, Lj5g3v0998650, Lj5g3v0998670, Lj5g3v0998790, Lj5g3v1004240, Lj5g3v1004250, Lj5g3v1004380, Lj5g3v1047150, Lj5g3v1062530, Lj5g3v1073650,
Lj5g3v1129580, Lj5g3v1131880, Lj5g3v1131950, Lj5g3v1135110, Lj5g3v1145130, Lj5g3v1156330, Lj5g3v1168520, Lj5g3v1170930, Lj5g3v1174480, Lj5g3v1176730, Lj5g3v1176870, Lj5g3v1207970, Lj5g3v1208010, Lj5g3v1208020, Lj5g3v1209540, Lj5g3v1211580, Lj5g3v1264030, Lj5g3v1328770, Lj5g3v1329790, Lj5g3v1353010, Lj5g3v1412740, Lj5g3v1498230, Lj5g3v1500430, Lj5g3v1529910, Lj5g3v1533310,
Lj5g3v1533460, Lj5g3v1548780, Lj5g3v1550000, Lj5g3v1575190, Lj5g3v1575200, Lj5g3v1595230, Lj5g3v1597280, Lj5g3v1598300, Lj5g3v1598460, Lj5g3v1605700, Lj5g3v1605710, Lj5g3v1605720, Lj5g3v1605780, Lj5g3v1681440, Lj5g3v1696930, Lj5g3v1697300, Lj5g3v1697320, Lj5g3v1697640, Lj5g3v1698990, Lj5g3v1699470, Lj5g3v1712560, Lj5g3v1723700, Lj5g3v1770470, Lj5g3v1774920, Lj5g3v1776040,
Lj5g3v1788210, Lj5g3v1789220, Lj5g3v1792280, Lj5g3v1811390, Lj5g3v1814910, Lj5g3v1817270, Lj5g3v1817280, Lj5g3v1827350, Lj5g3v1849530, Lj5g3v1849560, Lj5g3v1849760, Lj5g3v1853000, Lj5g3v1853440, Lj5g3v1867760, Lj5g3v1872890, Lj5g3v1875210, Lj5g3v1889580, Lj5g3v1903720, Lj5g3v1925220, Lj5g3v1960160, Lj5g3v1988740, Lj5g3v1999000, Lj5g3v1999200, Lj5g3v1999240, Lj5g3v2015060,
Lj5g3v2029640, Lj5g3v2029780, Lj5g3v2045100, Lj5g3v2057370, Lj5g3v2060920, Lj5g3v2098390, Lj5g3v2099560, Lj5g3v2112040, Lj5g3v2113480, Lj5g3v2166130, Lj5g3v2166140, Lj5g3v2169590, Lj5g3v2182120, Lj5g3v2182290, Lj5g3v2183670, Lj5g3v2224490, Lj5g3v2237580, Lj5g3v2240810, Lj5g3v2240910, Lj5g3v2263880, Lj5g3v2263920, Lj5g3v2288860, Lj5g3v2288870, Lj5g3v2288890, Lj5g3v2288990,
Lj5g3v2297790, Lj5g3v2297800, Lj5g3v2297840, Lj5g3v2298190, Lj5g3v2302890, Lj5g3v2302920, Lj6g3v0025650, Lj6g3v0027700, Lj6g3v0030020, Lj6g3v0082160, Lj6g3v0184200, Lj6g3v0194510, Lj6g3v0194520, Lj6g3v0217090, Lj6g3v0217200, Lj6g3v0217210, Lj6g3v0217240, Lj6g3v0227550, Lj6g3v0292010, Lj6g3v0292020, Lj6g3v0293030, Lj6g3v0315150, Lj6g3v0366940, Lj6g3v0366950, Lj6g3v0388020,
Lj6g3v0410440, Lj6g3v0437260, Lj6g3v0485150, Lj6g3v0524020, Lj6g3v0527200, Lj6g3v0585170, Lj6g3v0585810, Lj6g3v0624140, Lj6g3v0635280, Lj6g3v0647460, Lj6g3v0670020, Lj6g3v0727800, Lj6g3v0740000, Lj6g3v0740010, Lj6g3v0753090, Lj6g3v0776130, Lj6g3v0777190, Lj6g3v0777290, Lj6g3v0815610, Lj6g3v0819040, Lj6g3v0820210, Lj6g3v0857820, Lj6g3v0857830, Lj6g3v0872240, Lj6g3v0886430,
Lj6g3v0898750, Lj6g3v0920130, Lj6g3v0920170, Lj6g3v0920180, Lj6g3v0920370, Lj6g3v0920480, Lj6g3v0920710, Lj6g3v0922190, Lj6g3v0925830, Lj6g3v0927430, Lj6g3v0933480, Lj6g3v0933550, Lj6g3v0934830, Lj6g3v0934840, Lj6g3v0938080, Lj6g3v0938240, Lj6g3v0961580, Lj6g3v1018360, Lj6g3v1028670, Lj6g3v1028690, Lj6g3v1050190, Lj6g3v1065660, Lj6g3v1065740, Lj6g3v1077150, Lj6g3v1077330,
Lj6g3v1077970, Lj6g3v1088700, Lj6g3v1093500, Lj6g3v1104930, Lj6g3v1105040, Lj6g3v1126310, Lj6g3v1160780, Lj6g3v1201190, Lj6g3v1211620, Lj6g3v1259710, Lj6g3v1280830, Lj6g3v1316290, Lj6g3v1356470, Lj6g3v1415950, Lj6g3v1417000, Lj6g3v1466060, Lj6g3v1503520, Lj6g3v1549230, Lj6g3v1559290, Lj6g3v1600940, Lj6g3v1618150, Lj6g3v1618160, Lj6g3v1618200, Lj6g3v1689520, Lj6g3v1691200,
Lj6g3v1691320, Lj6g3v1692420, Lj6g3v1692430, Lj6g3v1692710, Lj6g3v1721590, Lj6g3v1752850, Lj6g3v1753260, Lj6g3v1786680, Lj6g3v1790920, Lj6g3v1790930, Lj6g3v1812030, Lj6g3v1825310, Lj6g3v1874670, Lj6g3v1879950, Lj6g3v1880190, Lj6g3v1898080, Lj6g3v1915950, Lj6g3v1916060, Lj6g3v1944140, Lj6g3v1946320, Lj6g3v1951750, Lj6g3v1984340, Lj6g3v1984490, Lj6g3v1995740, Lj6g3v2017410,
Lj6g3v2041940, Lj6g3v2078180, Lj6g3v2156540, Lj6g3v2156550, Lj6g3v2171990, Lj6g3v2203720, Lj6g3v2218200, Lj6g3v2218750, Lj6g3v2218760, Lj6g3v2218900, Lj6g3v2274490, Ljchlorog3v0000130, Ljchlorog3v0000630, Ljchlorog3v0010670, Ljchlorog3v0010770
